# IgSF CAM signaling - Epinephelus lanceolatus (giant grouper) (part 2 of 2)
KEGG pathway ely04517
Organism: Epinephelus lanceolatus (giant grouper) (Eukaryotes > Animals > Fishes > other Teleostei)
Projected from a reference pathway through KEGG orthologs, so not all of it need apply to this organism.

Genes:
  117248591: B-cadherin-like [K05689]
  si:dkey-30c15.12 (117262549): LOW QUALITY PROTEIN: B-cadherin [K05689]
  actb1 (117255634): actin, cytoplasmic 1 [K05692]
  actb2 (117268637): actin, cytoplasmic 2 [K05692]
  ptprfa (117253800): receptor-type tyrosine-protein phosphatase F-like [K05695; EC 3.1.3.48]
  ptprfb (117272041): receptor-type tyrosine-protein phosphatase F isoform X1 [K05695; EC 3.1.3.48]
  ptpn6 (117265764): tyrosine-protein phosphatase non-receptor type 6 isoform X1 [K05697; EC 3.1.3.48]
  actn4 (117260104): alpha-actinin-4 isoform X1 [K05699]
  actn1 (117267256): alpha-actinin-1 isoform X1 [K05699]
  117267367: alpha-actinin-1-like [K05699]
  117247190: vinculin isoform X1 [K05700]
  117248434: vinculin-like isoform X1 [K05700]
  tjp1a (117258110): tight junction protein 1 [K05701]
  tjp1b (117262742): tight junction protein 1 [K05701]
  afdnb (117267032): afadin [K05702]
  afdna (117270713): afadin [K05702]
  fyna (117267269): tyrosine-protein kinase fyna [K05703; EC 2.7.10.2]
  fynb (117270652): tyrosine-protein kinase fynb isoform X1 [K05703; EC 2.7.10.2]
  117256813: proto-oncogene tyrosine-protein kinase Src-like isoform X1 [K05704; EC 2.7.10.2]
  src (117258173): proto-oncogene tyrosine-protein kinase Src isoform X1 [K05704; EC 2.7.10.2]
  zmp:0000001082 (117255965): integrin alpha-L [K05718]
  itgb1a (117264718): integrin beta-1a isoform X1 [K05719]
  117271807: integrin beta-1-like [K05719]
  ptk2aa (117263460): focal adhesion kinase 1-like isoform X1 [K05725; EC 2.7.10.2]
  117266168: focal adhesion kinase 1-like isoform X1 [K05725; EC 2.7.10.2]
  bcar1 (117262291): breast cancer anti-estrogen resistance 1 [K05726]
  cskl (117257999): tyrosine-protein kinase CSK [K05728; EC 2.7.10.4]
  117261612: tyrosine-protein kinase CSK-like [K05728; EC 2.7.10.4]
  vav1 (117255521): guanine nucleotide exchange factor VAV [K05730]
  vav3a (117264620): guanine nucleotide exchange factor VAV [K05730]
  vav2 (117270068): guanine nucleotide exchange factor VAV [K05730]
  117271586: guanine nucleotide exchange factor VAV [K05730]
  117270601: serine/threonine-protein kinase PAK 3 isoform X1 [K05733; EC 2.7.11.1]
  117250626: serine/threonine-protein kinase PAK 4-like [K05734; EC 2.7.11.1]
  pak4 (117259729): serine/threonine-protein kinase PAK 4 [K05734; EC 2.7.11.1]
  pak6 (117267418): serine/threonine-protein kinase PAK 6 [K05735; EC 2.7.11.1]
  117270375: serine/threonine-protein kinase PAK 6-like isoform X1 [K05735; EC 2.7.11.1]
  pak5 (117250646): serine\/threonine-protein kinase PAK 5 isoform X1 [K05736; EC 2.7.11.1]
  117271123: serine/threonine-protein kinase PAK 5-like [K05736; EC 2.7.11.1]
  git1 (117259705): G protein-coupled receptor kinase interactor 1 [K05737]
  arpc5b (117254375): actin related protein 2/3 complex, subunit 5 [K05754]
  117272488: actin related protein 2/3 complex, subunit 5 [K05754]
  117256427: actin related protein 2/3 complex, subunit 4 [K05755]
  arpc4 (117256607): actin related protein 2/3 complex, subunit 4 [K05755]
  arpc3 (117269912): actin related protein 2/3 complex, subunit 3 [K05756]
  arpc1b (117254564): actin related protein 2/3 complex, subunit 1A/1B [K05757]
  arpc1a (117255502): actin related protein 2/3 complex, subunit 1A/1B [K05757]
  117268369: actin related protein 2/3 complex, subunit 1A/1B [K05757]
  arpc2 (117256013): actin related protein 2/3 complex, subunit 2 [K05758]
  pxnb (117252713): uncharacterized protein pxnb isoform X1 [K05760]
  117256868: uncharacterized protein LOC117256868 isoform X1 [K05760]
  117250058: radixin-like [K05762]
  117251195: radixin isoform X1 [K05762]
  117260622: moesin-like isoform X1 [K05763]
  117270849: moesin isoform X1 [K05763]
  lyn (117271400): tyrosine-protein kinase Lyn isoform X1 [K05854; EC 2.7.10.2]
  lck (117266641): tyrosine-protein kinase Lck [K05856; EC 2.7.10.2]
  117250944: phosphatidylinositol phospholipase C, gamma-2 [K05859; EC 3.1.4.11]
  plcg2 (117262733): 1-phosphatidylinositol 4,5-bisphosphate phosphodiesterase gamma-2 [K05859; EC 3.1.4.11]
  prkci (117272131): protein kinase C iota type [K06069; EC 2.7.11.13]
  si:ch211-214p13.3 (117251345): nectin-4 isoform X1 [K06081]
  nectin1b (117260370): nectin cell adhesion molecule 1b isoform X1 [K06081]
  nectin1a (117264610): nectin-1-like [K06081]
  lmo7a (117251475): F-box protein 20 [K06084]
  lmo7b (117253078): F-box protein 20 [K06084]
  sorbs1 (117248827): sorbin and SH3 domain-containing protein 1 isoform X1 [K06086]
  f11r.1 (117246260): F11 receptor, tandem duplicate 1 [K06089]
  144464664: junctional adhesion molecule 1 [K06089]
  pard6a (117251325): partitioning defective protein 6 [K06093]
  pard6b (117258472): partitioning defective protein 6 [K06093]
  pard6gb (117263119): partitioning defective protein 6 [K06093]
  mpdz (117246185): multiple PDZ domain protein [K06095]
  117255555: multiple PDZ domain protein [K06095]
  tjp2b (117252934): tight junction protein 2 [K06098]
  tjp2a (117269601): tight junction protein 2 [K06098]
  117250193: peripheral plasma membrane protein CASK-like isoform X1 [K06103; EC 2.7.11.1]
  caska (117251639): peripheral plasma membrane protein CASK isoform X1 [K06103; EC 2.7.11.1]
  sptan1 (117269750): spectrin alpha, non-erythrocytic (fodrin) [K06114]
  117248237: spectrin beta, non-erythrocytic 1/4/5 [K06115]
  117255886: spectrin beta, non-erythrocytic 1/4/5 [K06115]
  sptbn4b (117259550): spectrin beta, non-erythrocytic 1/4/5 [K06115]
  sptbn4a (117264911): spectrin beta, non-erythrocytic 1/4/5 [K06115]
  sptbn5 (117267162): spectrin beta, non-erythrocytic 1/4/5 [K06115]
  pdpk1b (117247415): 3-phosphoinositide-dependent protein kinase 1 [K06276; EC 2.7.11.1]
  si:ch211-132g1.1 (117254791): T-cell surface antigen CD2 isoform X1 [K06449]
  117262086: T-cell surface antigen CD2-like [K06449]
  117246717: integrin alpha-M-like [K06461]
  itgb2 (117249415): integrin beta-2 [K06464]
  si:dkey-1h24.6 (117250216): T-cell-specific surface glycoprotein CD28 [K06470]
  itga4 (117251537): integrin alpha-4 [K06483]
  117257472: integrin alpha-5-like [K06484]
  itga5 (117257964): integrin alpha-5 [K06484]
  ncam2a (117249723): LOW QUALITY PROTEIN: neural cell adhesion molecule 2-like [K06491]
  ncam1b (117259524): neural cell adhesion molecule 1b isoform X1 [K06491]
  ncam3 (117265494): neural cell adhesion molecule 1 isoform X1 [K06491]
  ncam1a (117268275): neural cell adhesion molecule 1a isoform X1 [K06491]
  117250949: integrin beta-3-like [K06493]
  itgb3b (117259756): integrin beta-3-like isoform X1 [K06493]
  itgb3a (117268767): integrin beta-3a [K06493]
  117255190: uncharacterized protein LOC117255190 [K06511]
  si:cabz01074946.1 (117272823): SLAM family member 9 isoform X1 [K06511]
  pvrl2l (117263765): PVR cell adhesion molecule related 2 like isoform X1 [K06531]
  si:ch73-22o12.1 (117265655): nectin-2 isoform X1 [K06531]
  l1cama (117258157): neural cell adhesion molecule L1-like isoform X1 [K06550]
  117258534: neural cell adhesion molecule L1.1-like isoform X1 [K06550]
  cd226 (117264481): CD226 antigen isoform X1 [K06567]
  nectin3b (117246121): nectin-3-like protein isoform X1 [K06592]
  nectin3a (117260342): nectin-3-like protein isoform X1 [K06592]
  nectin4b (117272502): poliovirus receptor-related 4 [K06593]
  nectin4a (117272757): poliovirus receptor-related 4 [K06593]
  abl1 (117269831): tyrosine-protein kinase ABL1 isoform X1 [K06619; EC 2.7.10.2]
  nrp1a (117264533): neuropilin-1a isoform X1 [K06724]
  117271806: neuropilin-1a-like [K06724]
  jam2a (117250010): junctional adhesion molecule 2a isoform X1 [K06735]
  jam2b (117251561): junctional adhesion molecule 2b [K06735]
  117253819: cadherin-2-like [K06736]
  cdh2 (117263918): cadherin-2 [K06736]
  robo1 (117259620): roundabout, axon guidance receptor 1 [K06753]
  117269091: roundabout, axon guidance receptor 1 [K06753]
  117252313: uncharacterized protein LOC117252313 [K06754]
  robo2 (117259385): roundabout homolog 2 isoform X1 [K06754]
  117270798: roundabout homolog 2-like isoform X1 [K06754]
  robo3 (117267946): roundabout, axon guidance receptor 3 [K06755]
  nrcama (117250816): neuronal cell adhesion molecule [K06756]
  117262796: neuronal cell adhesion molecule [K06756]
  nfasca (117257294): neurofascin [K06757]
  nfascb (117258703): neurofascin [K06757]
  cntn1b (117248911): contactin 1 [K06759]
  cntn1a (117262408): contactin 1 [K06759]
  cntn2 (117256938): contactin 2 [K06760]
  dcc (117269928): deleted in colorectal carcinoma [K06765]
  mpz (117271650): myelin protein zero [K06770]
  ptprdb (117255573): protein tyrosine phosphatase receptor type Db isoform X1 [K06777; EC 3.1.3.48]
  ptprda (117272628): receptor-type tyrosine-protein phosphatase delta-like isoform X1 [K06777; EC 3.1.3.48]
  ptprsa (117254472): receptor-type tyrosine-protein phosphatase S isoform X1 [K06778; EC 3.1.3.48]
  ptprsb (117271995): receptor-type tyrosine-protein phosphatase S-like isoform X1 [K06778; EC 3.1.3.48]
  cadm3 (117271642): cell adhesion molecule 3 [K06780]
  cadm1b (117260140): cell adhesion molecule 1 [K06781]
  cadm1a (117264729): cell adhesion molecule 1 [K06781]
  cadm4 (117266235): cell adhesion molecule 4 [K06783]
  robo4 (117271851): roundabout, axon guidance receptor 4 [K06784]
  jam3a (117259088): junctional adhesion molecule 3 [K06785]
  117263301: junctional adhesion molecule 3 [K06785]
  igsf5b (117259162): junctional adhesion molecule 4 [K06786]
  117262779: junctional adhesion molecule 4 [K06786]
  esamb (117259549): endothelial cell adhesion molecule [K06787]
  esama (117271480): endothelial cell adhesion molecule [K06787]
  vsig8b (117252269): coxsackievirus and adenovirus receptor [K06788]
  vsig8a (117270072): coxsackievirus and adenovirus receptor [K06788]
  cxadr (117270266): coxsackievirus and adenovirus receptor [K06788]
  clmpb (117259834): adipocyte-specific adhesion molecule [K06789]
  117263691: adipocyte-specific adhesion molecule [K06789]
  nrp2a (117249800): neuropilin 2 [K06819]
  117251534: neuropilin 2 [K06819]
  plxna4 (117249618): plexin A [K06820]
  117256505: plexin A [K06820]
  plxna1b (117256802): plexin A [K06820]
  117257925: plexin A [K06820]
  plxna2 (117258350): plexin A [K06820]
  plxna3 (117258551): plexin A [K06820]
  slit1a (117248180): slit 1 [K06838]
  117255211: slit 1 [K06838]
  slit2 (117255238): slit 2 [K06839]
  ntn2 (117247559): netrin 1 [K06843]
  ntn1a (117255759): netrin 1 [K06843]
  ntn1b (117268624): netrin 1 [K06843]
  ntn5 (117272837): netrin 1 [K06843]
  foxo1a (117259865): forkhead box protein O1-A [K07201]
  117264442: forkhead box protein O1-A-like [K07201]
  ptpn11b (117258419): tyrosine-protein phosphatase non-receptor type 11b isoform X1 [K07293; EC 3.1.3.48]
  ptpn11a (117269642): tyrosine-protein phosphatase non-receptor type 11 isoform X1 [K07293; EC 3.1.3.48]
  lcp2b (117260708): lymphocyte cytosolic protein 2 [K07361]
  lcp2a (117264671): lymphocyte cytosolic protein 2 [K07361]
  nck1b (117264278): NCK adaptor protein 1 [K07365]
  117249918: tubulin alpha-1C chain-like [K07374]
  tuba8l3 (117251095): tubulin, alpha 8 like 3 [K07374]
  117251096: tubulin alpha chain-like [K07374]
  117251415: tubulin alpha chain-like [K07374]
  117258284: tubulin alpha chain-like [K07374]
  tuba1c (117258294): LOW QUALITY PROTEIN: tubulin alpha-1B chain-like [K07374]
  117258295: tubulin alpha-1A chain [K07374]
  tuba5 (117258924): tubulin alpha 5 [K07374]
  117258967: tubulin alpha-1C chain-like isoform X1 [K07374]
  117258968: tubulin alpha chain-like [K07374]
  117270888: tubulin alpha-1B chain-like isoform X1 [K07374]
  117271084: tubulin alpha-1B chain-like [K07374]
  tubb2b (117252506): tubulin beta-2b chain [K07375]
  117255471: tubulin beta-4B chain-like [K07375]
  tubb1 (117256800): tubulin beta-1 chain [K07375]
  117263566: tubulin beta chain-like [K07375]
  117263572: tubulin beta-2A chain-like isoform X1 [K07375]
  tubb6 (117264893): tubulin beta-5 chain isoform X1 [K07375]
  tubb5 (117266194): tubulin beta-5 chain isoform X1 [K07375]
  117266785: tubulin beta-4B chain [K07375]
  tubb4bl (117268506): tubulin beta-4B chain [K07375]
  nlgn2a (117246490): neuroligin [K07378]
  nlgn4xa (117250109): neuroligin [K07378]
  117251459: neuroligin [K07378]
  nlgn1 (117253430): neuroligin [K07378]
  nlgn3a (117261052): neuroligin [K07378]
  nlgn3b (117263332): neuroligin [K07378]
  nlgn2b (117269546): neuroligin [K07378]
  cntnap1 (117267814): contactin-associated protein 1 [K07379]
  cntnap2a (117264833): contactin-associated protein-like 2a isoform X1 [K07380]
  cntnap2b (117272234): contactin-associated protein-like 2b isoform X1 [K07380]
  unc5b (117248521): netrin receptor unc-5 [K07521]
  117252724: netrin receptor unc-5 [K07521]
  unc5db (117252921): netrin receptor unc-5 [K07521]
  unc5a (117261126): netrin receptor unc-5 [K07521]
  117269567: netrin receptor unc-5 [K07521]
  unc5cb (117269958): netrin receptor unc-5 [K07521]
  lrrc4cb (117259645): netrin-G1 ligand [K07523]
  lrrc4ca (117262616): netrin-G1 ligand [K07523]
  srgap1b (117249367): SLIT-ROBO Rho GTPase activating protein [K07526]
  srgap1a (117253799): SLIT-ROBO Rho GTPase activating protein [K07526]
  srgap2 (117256445): SLIT-ROBO Rho GTPase activating protein [K07526]
  117256642: SLIT-ROBO Rho GTPase activating protein [K07526]
  srgap3 (117256934): SLIT-ROBO Rho GTPase activating protein [K07526]
  arhgap4b (117258567): SLIT-ROBO Rho GTPase activating protein [K07526]
  117249012: ras-related protein Rap-1b [K07836]
  arf6b (117267525): ADP-ribosylation factor 6b [K07941]
  arf6a (117271085): ADP-ribosylation factor 6a [K07941]
  si:ch73-264p11.1 (117265119): SH2 domain-containing protein 1B [K07989]
  117260777: SH2 domain-containing protein 1A-like [K07990]
  117271937: SH2 domain-containing protein 1A-like isoform X1 [K07990]
  ezra (117267188): ezrin a [K08007]
  ezrb (117271047): ezrin b [K08007]
  rapgef2b (117260729): Rap guanine nucleotide exchange factor 2 [K08018]
  rapgef6 (117266287): Rap guanine nucleotide exchange factor 6 [K08020]
  ptprz1b (117249566): LOW QUALITY PROTEIN: receptor-type tyrosine-protein phosphatase zeta [K08114; EC 3.1.3.48]
  ptprz1a (117262224): receptor-type tyrosine-protein phosphatase zeta [K08114; EC 3.1.3.48]
  trioa (117263895): triple functional domain protein isoform X1 [K08810; EC 2.7.11.1]
  triob (117266358): triple functional domain protein isoform X1 [K08810; EC 2.7.11.1]
  ank2a (117255392): ankyrin-2 [K09255]
  117255118: myosin-9-like isoform X1 [K10352]
  myh11a (117255288): myosin-11a isoform X1 [K10352]
  myh10 (117255811): myosin-10-like isoform X1 [K10352]
  117268484: myosin-9-like isoform X1 [K10352]
  117268669: myosin-10 isoform X1 [K10352]
  dynll1 (117252675): dynein light chain 1, cytoplasmic [K10418]
  dynll2a (117259766): dynein, light chain, LC8-type 2a [K10418]
  dynll2b (117268625): dynein, light chain, LC8-type 2b [K10418]
  map2 (117250993): microtubule-associated protein 2 [K10430]
  117255240: microtubule-associated protein 2 [K10430]
  myl6 (117257459): myosin light polypeptide 6 isoform X1 [K12751]
  117257749: myosin light polypeptide 6 isoform X1 [K12751]
  zgc:153867 (117258311): myosin light polypeptide 6 isoform X1 [K12751]
  myl9b (117257095): myosin regulatory light polypeptide 9b [K12755]
  myl12.1 (117264985): myosin, light chain 12, genome duplicate 1 [K12757]
  myl12.2 (117272272): myosin, light chain 12, genome duplicate 2 [K12757]
  cd2ap (117252667): CD2-associated protein isoform X1 [K13738]
  dok1b (117246504): docking protein 1b [K14752]
  dok1a (117255182): uncharacterized protein dok1a [K14752]
  rims1a (117248447): regulating synaptic membrane exocytosis protein 1 [K15291]
  rims1b (117255250): regulating synaptic membrane exocytosis protein 1 [K15291]
  lrfn5a (117267558): leucine-rich repeat and fibronectin type-III domain-containing protein 5 [K16358]
  lrfn5b (117271252): leucine-rich repeat and fibronectin type-III domain-containing protein 5 [K16358]
  lrrc4bb (117247661): netrin-G3 ligand [K16360]
  lrrc4ba (117268632): netrin-G3 ligand [K16360]
  crtam (117272794): cytotoxic and regulatory T-cell molecule isoform X1 [K16361]
  gldn (117252176): gliomedin [K16364]
  iqgap1 (117254124): ras GTPase-activating-like protein IQGAP1 [K16848]
  zgc:101810 (117246130): actin-related protein 2 [K17260]
  117248156: actin-related protein 2-B-like isoform X1 [K17260]
  actr2a (117254603): actin-related protein 2-B [K17260]
  mbpa (117263105): myelin basic protein isoform X1 [K17269]
  mbpb (117265482): myelin basic protein b [K17269]
  117265483: myelin basic protein-like isoform X1 [K17269]
  prkcq (117248947): protein kinase C theta type [K18052; EC 2.7.11.13]
  nphs2 (117254413): podocin isoform X1 [K18268]
  117250186: actin-related protein 3 [K18584]
  117251562: actin-related protein 3-like [K18584]
  117264309: actin-related protein 3B-like [K18584]
  pmp22b (117247247): peripheral myelin protein 22 [K19289]
  pmp22a (117267832): peripheral myelin protein 22 [K19289]
  117254945: protein kinase C beta type-like isoform X1 [K19662; EC 2.7.11.13]
  prkcbb (117268140): protein kinase C beta type isoform X1 [K19662; EC 2.7.11.13]
  prkcg (117265709): protein kinase C alpha type [K19663; EC 2.7.11.13]
  nck2a (117251511): NCK adaptor protein 2 [K19862]
  117263843: protein MTSS 1-like isoform X1 [K20128]
  dok2 (117251976): docking protein 2 isoform X1 [K20234]
  grip1 (117249187): glutamate receptor-interacting protein [K20251]
  grip2b (117257167): glutamate receptor-interacting protein [K20251]
  117258328: glutamate receptor-interacting protein [K20251]
  caskin2a (117247419): CASK-interacting protein [K21952]
  117255242: CASK-interacting protein [K21952]
  caskin1 (117268191): CASK-interacting protein [K21952]
  caskin2b (117268382): CASK-interacting protein [K21952]
  sptbn2 (117247220): spectrin beta, non-erythrocytic 2 [K23932]
  117256207: uncharacterized protein LOC117256207 isoform X1 [K23961]
  si:dkey-178k16.1 (117258229): band 4.1-like protein 1 isoform X1 [K23961]
  117265053: protein 4.1-like [K23961]
  epb41l2 (117270592): band 4.1-like protein 2 isoform X1 [K23961]
  epb41l3b (117272081): band 4.1-like protein 3 isoform X7 [K23961]
  117247090: MAGUK p55 subfamily member 3-like isoform X1 [K24049]
  mpp7a (117264792): MAGUK p55 subfamily member 7 isoform X2 [K24049]
  117268402: MAGUK p55 subfamily member 3 isoform X1 [K24049]
  117271707: MAGUK p55 subfamily member 7-like [K24049]
  nphs1 (117265501): nephrin [K24496]
  slitrk1 (117250141): SLIT and NTRK-like protein 1 [K25832]
  slitrk2 (117250731): SLIT and NTRK-like protein 2 [K25833]
  slitrk3a (117260250): SLIT and NTRK-like protein 3 [K25834]
  117267615: SLIT and NTRK-like protein 3 [K25834]
  slitrk5b (117248863): SLIT and NTRK-like protein 5 [K25836]
  slitrk5 (117250206): SLIT and NTRK-like protein 5 [K25836]
  slitrk6 (117250188): SLIT and NTRK-like protein 6 [K25837]
  kirrel1a (117246193): Kirrel/Neph family protein [K25874]
  kirrel3b (117259805): Kirrel/Neph family protein [K25874]
  kirrel2 (117266170): Kirrel/Neph family protein [K25874]
  kirrel3a (117268943): Kirrel/Neph family protein [K25874]
  kirrel1b (117271640): Kirrel/Neph family protein [K25874]
  117247306: liprin-alpha [K26226]
  ppfia2 (117249361): liprin-alpha [K26226]
  ppfia1 (117252240): liprin-alpha [K26226]
  ppfia4 (117257190): liprin-alpha [K26226]
  ppfia3 (117268236): liprin-alpha [K26226]
  pals2b (117263634): LOW QUALITY PROTEIN: MAGUK p55 subfamily member 6b [K28619]
  pals2a (117265222): MAGUK p55 subfamily member 6a isoform X1 [K28619]
  117252292: leucine-rich repeat transmembrane neuronal protein 4 isoform X1 [K28622]
  117252297: leucine-rich repeat transmembrane neuronal protein 4 isoform X1 [K28622]
  lrrtm4l1 (117269289): leucine rich repeat transmembrane neuronal 4 like 1 isoform X1 [K28622]
  117269865: leucine-rich repeat transmembrane neuronal protein 4 [K28622]
